L-lysine biosynthesis via AAA pathway in Hymenobacter actinosclerus

Class: Amino-acid biosynthesis. Proteins placed by automatic annotation (unreviewed entries).

Sub-pathway: L-lysine from L-alpha-aminoadipate (fungal route)
Step 3 of 3: saccharopine dehydrogenase (NAD(+), L-lysine-forming) (EC 1.5.1.7). Genes: SAMN04487998_3545 (A0A1I0J0U5)
  L-saccharopine + NAD(+) + H2O = L-lysine + 2-oxoglutarate + NADH + H(+) [RHEA:12440]
